One subsystem of EMBL GEMs Hyphomicrobium zavarzinii ATCC 27496 ZV 622, a genome-scale metabolic model of Hyphomicrobium zavarzinii ATCC 27496 ZV 622: 15 reactions and 14 genes.
The model file names no subsystems; reactions are grouped by the subsystem or pathway that their identifiers have in BiGG, VMH, KEGG or MetaCyc, so a group may be only a fragment of its pathway.

1. Murein D,D-endopeptidase (murein5px4p) (periplasm)
   H2O + Two disacharide linked murein units, pentapeptide crosslinked tetrapeptide (A2pm->D-ala) (middle of chain) → Two linked disacharide pentapeptide and tetrapeptide murein units (uncrosslinked, middle of chain)  (periplasm)
   Genes: WP_020084165.1

2. Murein D,D-endopeptidase (murein4px4px4p) (periplasm)
   H2O + Three disacharide linked murein units (tetrapeptide crosslinked tetrapeptide (A2pm->D-ala) & tetrapeptide corsslinked tetrapeptide (A2pm->D-ala)) (middle of chain) → Three disacharide linked murein units (tetrapeptide crosslinked tetrapeptide (A2pm->D-ala), one uncrosslinked tetrapaptide) (middle of chain)  (periplasm)
   Genes: WP_020084165.1

3. Murein lytic transglycosylase (murein4px4p4p) (periplasm)
   Three disacharide linked murein units (tetrapeptide crosslinked tetrapeptide (A2pm->D-ala), one uncrosslinked tetrapaptide) (middle of chain) → N-Acetyl-D-glucosamine(anhydrous)N-Acetylmuramyl-tetrapeptide + Two disacharide linked murein units, tetrapeptide corsslinked tetrapeptide (A2pm->D-ala) (middle of chain)  (periplasm)
   Genes: WP_020084069.1 or WP_020085182.1 or WP_020085820.1 or WP_020087927.1

4. N-Acetyl-D-glucosamine(anhydrous)N-Acetylmuramyl-tetrapeptide amidase (periplasm)
   N-Acetyl-D-glucosamine(anhydrous)N-Acetylmuramyl-tetrapeptide + H2O → L-alanine-D-glutamate-meso-2,6-diaminoheptanedioate-D-alanine + N-Acetyl-D-glucosamine(anhydrous)N-Acetylmuramic acid  (periplasm)
   Genes: WP_020084420.1 or WP_020084513.1 or WP_020665352.1

5. Tetrapeptide (LalaDgluMdapDala) transport via ABC system (periplasm)
   ATP [cytosol] + H2O [cytosol] + L-alanine-D-glutamate-meso-2,6-diaminoheptanedioate-D-alanine [periplasm] → L-alanine-D-glutamate-meso-2,6-diaminoheptanedioate-D-alanine [cytosol] + ADP [cytosol] + H+ [cytosol] + Phosphate [cytosol]

6. Tetrapeptide L,D-carboxypeptidase
   L-alanine-D-glutamate-meso-2,6-diaminoheptanedioate-D-alanine + H2O → L-alanine-D-glutamate-meso-2,6-diaminoheptanedioate + D-Alanine  (cytosol)

7. L-alanyl-gamma-D-glutamyl-meso-diaminopimelate hydrolase
   L-alanine-D-glutamate-meso-2,6-diaminoheptanedioate + H2O → Meso-2,6-Diaminoheptanedioate + L-alanine-D-glutamate  (cytosol)

8. L-alanyl-gamma-glutamate epimerase, EC 5.1.1.20
   L-alanine-D-glutamate ⇌ L-alanine-L-glutamate  (cytosol)
   Genes: WP_020087675.1

9. L-alanyl-gamma-L-glutamate peptidase, EC 3.4.13.18
   L-alanine-L-glutamate + H2O → L-Alanine + L-Glutamate  (cytosol)

10. Murein D,D-endopeptidase (murein4px4p) (periplasm)
   H2O + Two disacharide linked murein units, tetrapeptide corsslinked tetrapeptide (A2pm->D-ala) (middle of chain) → Two linked disacharide tetrapeptide murein units (uncrosslinked, middle of chain)  (periplasm)
   Genes: WP_020084165.1

11. Murein lytic transglycosylase (murein4p4p) (periplasm)
   Two linked disacharide tetrapeptide murein units (uncrosslinked, middle of chain) → 2 N-Acetyl-D-glucosamine(anhydrous)N-Acetylmuramyl-tetrapeptide  (periplasm)
   Genes: WP_020084069.1 or WP_020085182.1 or WP_020085820.1 or WP_020087927.1

12. Murein L,D-endopeptidase (murein5px3p) (periplasm)
   H2O + Two disacharide linked murein units, pentapeptide corsslinked tripeptide (A2pm->A2pm) (middle of chain) → Two linked disacharide pentapeptide and tripeptide murein units (uncrosslinked, middle of chain)  (periplasm)
   Genes: WP_020084424.1 or WP_020085067.1 or WP_020085068.1 or WP_020087957.1 or WP_083929232.1

13. Murein lytic transglycosylase (murein4p3p) (periplasm)
   Two linked disacharide tetrapeptide and tripeptide murein units (uncrosslinked, middle of chain) → N-Acetyl-D-glucosamine(anhydrous)N-Acetylmuramyl-tripeptide + N-Acetyl-D-glucosamine(anhydrous)N-Acetylmuramyl-tetrapeptide  (periplasm)
   Genes: WP_020084069.1 or WP_020085182.1 or WP_020085820.1 or WP_020087927.1

14. N-Acetyl-D-glucosamine(anhydrous)N-Acetylmuramyl-tripeptide amidase (periplasm)
   N-Acetyl-D-glucosamine(anhydrous)N-Acetylmuramyl-tripeptide + H2O → L-alanine-D-glutamate-meso-2,6-diaminoheptanedioate + N-Acetyl-D-glucosamine(anhydrous)N-Acetylmuramic acid  (periplasm)
   Genes: WP_020084420.1 or WP_020084513.1 or WP_020665352.1

15. Murein lytic transglycosylase (murein3p3p) (periplasm)
   Two linked disacharide tripeptide murein units (uncrosslinked, middle of chain) → 2 N-Acetyl-D-glucosamine(anhydrous)N-Acetylmuramyl-tripeptide  (periplasm)
   Genes: WP_020084069.1 or WP_020085182.1 or WP_020085820.1 or WP_020087927.1

Genes: WP_020084420.1, WP_020084513.1, WP_020665352.1, WP_020087675.1, WP_020084165.1, WP_020084424.1, WP_020085067.1, WP_020085068.1, WP_020087957.1, WP_083929232.1, WP_020084069.1, WP_020085182.1, WP_020085820.1, WP_020087927.1

Subsystem: Murein Recycling